One subsystem of AGORA2 Coprobacillus sp 29 1, a genome-scale metabolic model of Coprobacillus sp 29 1, version 2.01: 8 reactions and 11 genes.

reaction | equation | compartment | EC | gene rule | PMID
hydroxyethylthiazole kinase | 4-Methyl-5-(2-hydroxyethyl)-thiazole + ATP -> 4-Methyl-5-(2-phosphoethyl)-thiazole + ADP + H+ | cytosol | 2.7.1.50 | 469596.3.peg.1842 | -
thiamine-phosphate diphosphorylase | 2-Methyl-4-amino-5-hydroxymethylpyrimidine diphosphate + 4-Methyl-5-(2-phosphoethyl)-thiazole + H+ -> Diphosphate + Thiamin monophosphate | cytosol | 2.5.1.3 | 469596.3.peg.1841 | -
Thiamine-phosphate diphosphorylase | 2-Methyl-4-amino-5-hydroxymethylpyrimidine diphosphate + 4-Methyl-5-[2-(phosphonooxy)ethyl]-1,3-thiazole-2-carboxylate + 2 H+ <-> CO2 + Diphosphate + Thiamin monophosphate | cytosol | - | 469596.3.1841_5.peg | -
hydroxymethylpyrimidine kinase (ATP) | 4-Amino-5-hydroxymethyl-2-methylpyrimidine + ATP -> 4-Amino-2-methyl-5-phosphomethylpyrimidine + ADP + H+ | cytosol | 2.7.1.49 | 469596.3.peg.1839 | -
phosphomethylpyrimidine kinase | 4-Amino-2-methyl-5-phosphomethylpyrimidine + ATP -> 2-Methyl-4-amino-5-hydroxymethylpyrimidine diphosphate + ADP | cytosol | 2.7.4.7 | 469596.3.1839_18.peg | -
tRNA uracil 4-sulfurtransferase | Adenylyl-[ThiS protein] + S-sulfanylcysteine-[IscS protein] + NADPH <-> AMP + HS-[IscS protein] + NADP+ + Thiocarboxy-[ThiS protein] | cytosol | - | 469596.3.3560_15.peg or 469596.3.3561_15.peg | -
thiazole phosphate synthesis | ATP + L-cysteine + 1-deoxy-D-xylulose 5-phosphate + L-tyrosine -> 4-Hydroxy-benzyl alcohol + 4-Methyl-5-(2-phosphoethyl)-thiazole + L-alanine + AMP + CO2 + H2O + H+ + Diphosphate | cytosol | - | 469596.3.peg.3559 and 469596.3.peg.3560 and 469596.3.peg.3561 | -
Thiamin Pyrophosphokinase (Ec 2.7.6.2) | ATP + Thiamin -> AMP + H+ + Thiamine diphosphate | cytosol | 2.7.6.2 | 469596.3.peg.2767 | -

Genes: 469596.3.peg.1842, 469596.3.peg.1839, 469596.3.1839_18.peg, 469596.3.3560_15.peg, 469596.3.3561_15.peg, 469596.3.peg.3559, 469596.3.peg.3560, 469596.3.peg.3561, 469596.3.peg.2767, 469596.3.peg.1841, 469596.3.1841_5.peg

Subsystem: Thiamine metabolism